One subsystem of Lelliottia_amnigena_S43_bc43__testmultiplegenomes_RAST_fbamodel_SEED_model (TheMEMOLab/SalmonMicrobialGenomeAtlas_SMGA), a genome-scale metabolic model of Lelliottia amnigena: 5 reactions and 10 genes.
The model file names no subsystems; reactions are grouped by the subsystem or pathway that their identifiers have in BiGG, VMH, KEGG or MetaCyc, so a group may be only a fragment of its pathway.

1. sn-Glycero-3-phosphocholine glycerophosphohydrolase, EC 3.1.4.2, 3.1.4.46
   H2O + Glycerophosphocholine → H+ + Glycerol-3-phosphate + Choline  (cytosol_0)
   Genes: Lelliottia_amnigena_S43_bc43__testmultiplegenomes.RAST.CDS.4551 or Lelliottia_amnigena_S43_bc43__testmultiplegenomes.RAST.CDS.4549 or Lelliottia_amnigena_S43_bc43__testmultiplegenomes.RAST.CDS.4550

2. sn-Glycerol-3-phosphate:NADP+ 2-oxidoreductase, EC 1.1.1.94
   NADP + Glycerol-3-phosphate ⇌ NADPH + H+ + Glycerone-phosphate  (cytosol_0)
   Genes: Lelliottia_amnigena_S43_bc43__testmultiplegenomes.RAST.CDS.432 or Lelliottia_amnigena_S43_bc43__testmultiplegenomes.RAST.CDS.433

3. sn-Glycerol-3-phosphate:NAD+ 2-oxidoreductase, EC 1.1.1.8, 1.1.1.94
   NAD + Glycerol-3-phosphate ⇌ NADH + H+ + Glycerone-phosphate  (cytosol_0)
   Genes: Lelliottia_amnigena_S43_bc43__testmultiplegenomes.RAST.CDS.433 or Lelliottia_amnigena_S43_bc43__testmultiplegenomes.RAST.CDS.432

4. sn-Glycerol-3-phosphate:(acceptor) 2-oxidoreductase, EC 1.1.5.3, 1.1.99.5
   FAD + H+ + Glycerol-3-phosphate ⇌ Glycerone-phosphate + FADH2  (cytosol_0)
   Genes: Lelliottia_amnigena_S43_bc43__testmultiplegenomes.RAST.CDS.1326 or Lelliottia_amnigena_S43_bc43__testmultiplegenomes.RAST.CDS.1327 or (Lelliottia_amnigena_S43_bc43__testmultiplegenomes.RAST.CDS.4504 or Lelliottia_amnigena_S43_bc43__testmultiplegenomes.RAST.CDS.4503 or Lelliottia_amnigena_S43_bc43__testmultiplegenomes.RAST.CDS.4505)

5. sn-Glycero-3-phosphoethanolamine glycerophosphohydrolase, EC 3.1.4.2, 3.1.4.46
   H2O + Glycerophosphoethanolamine → H+ + Glycerol-3-phosphate + Aminoethanol  (cytosol_0)
   Genes: Lelliottia_amnigena_S43_bc43__testmultiplegenomes.RAST.CDS.4550 or Lelliottia_amnigena_S43_bc43__testmultiplegenomes.RAST.CDS.4549 or Lelliottia_amnigena_S43_bc43__testmultiplegenomes.RAST.CDS.4551

Genes: Lelliottia_amnigena_S43_bc43__testmultiplegenomes.RAST.CDS.432, Lelliottia_amnigena_S43_bc43__testmultiplegenomes.RAST.CDS.433, Lelliottia_amnigena_S43_bc43__testmultiplegenomes.RAST.CDS.1326, Lelliottia_amnigena_S43_bc43__testmultiplegenomes.RAST.CDS.1327, Lelliottia_amnigena_S43_bc43__testmultiplegenomes.RAST.CDS.4504, Lelliottia_amnigena_S43_bc43__testmultiplegenomes.RAST.CDS.4503, Lelliottia_amnigena_S43_bc43__testmultiplegenomes.RAST.CDS.4505, Lelliottia_amnigena_S43_bc43__testmultiplegenomes.RAST.CDS.4551, Lelliottia_amnigena_S43_bc43__testmultiplegenomes.RAST.CDS.4549, Lelliottia_amnigena_S43_bc43__testmultiplegenomes.RAST.CDS.4550

Subsystem: Glycerophospholipid metabolism